MapMan bin: Solute transport > carrier-mediated transport > DMT superfamily > NST-TPT group > phosphometabolite transporter (TPT/PPT/GPT/XPT)
Species: Dioscorea dumetorum
Database: MapMan bin assignment (PLAZA 5.0)
Identifier: 24.2.1.1.1
Parent bin: Solute transport > carrier-mediated transport > DMT superfamily > NST-TPT group

Genes assigned to this bin (10):
DDU477G0017, DDU792G0019, DDU556G0191, DDU528G0011, DDU477G0013, DDU375G0022, DDU613G0138, DDU556G0159, DDU512G0233, DDU281G0001
